Siroheme biosynthesis in Metabacillus idriensis

Class: Porphyrin-containing compound metabolism. Proteins placed by automatic annotation (unreviewed entries).

Sub-pathway: sirohydrochlorin from precorrin-2
Step 1 of 1: precorrin-2 dehydrogenase (EC 1.3.1.76). Genes: GJU41_06455 (A0A6I2M641)
  precorrin-2 + NAD(+) = sirohydrochlorin + NADH + 2 H(+) [RHEA:15613]
